Vesicle trafficking > ER export trafficking > Coat protein II (COPII) coatomer machinery > coat protein complex > Sec23/24 cargo adaptor subcomplex > component Sec24
Physcomitrium patens, MapMan bin assignment (PLAZA 5.0)

Identifier: 22.1.1.1.3.2
Parent bin: Vesicle trafficking > ER export trafficking > Coat protein II (COPII) coatomer machinery > coat protein complex > Sec23/24 cargo adaptor subcomplex

Genes assigned to this bin (5):
LOC112274133, LOC112284951, LOC112285106, LOC112289074, Pp3c2_16480
